A KEGG organism pathway
Organism: Acinetobacter thermotolerans (Prokaryotes > Bacteria > other Gammaproteobacteria > Acinetobacter)
Projected from a reference pathway through KEGG orthologs, so not all of it need apply to this organism.
Only part of this genome's gene assignments is listed here.

## Genes
* rplA (ABEF79_01375): large subunit ribosomal protein L1 [K02863]
* rplJ (ABEF79_01380): large subunit ribosomal protein L10 [K02864]
* rplK (ABEF79_01370): large subunit ribosomal protein L11 [K02867]
* rplN (ABEF79_13605): large subunit ribosomal protein L14 [K02874]
* rplO (ABEF79_13560): large subunit ribosomal protein L15 [K02876]
* rplP (ABEF79_13620): large subunit ribosomal protein L16 [K02878]
* rplQ (ABEF79_13525): large subunit ribosomal protein L17 [K02879]
* rplR (ABEF79_13575): large subunit ribosomal protein L18 [K02881]
* rplB (ABEF79_13640): large subunit ribosomal protein L2 [K02886]
* rplT (ABEF79_02830): large subunit ribosomal protein L20 [K02887]
* rplU (ABEF79_03965): large subunit ribosomal protein L21 [K02888]
* rplV (ABEF79_13630): large subunit ribosomal protein L22 [K02890]
* rplW (ABEF79_13645): large subunit ribosomal protein L23 [K02892]
* rplX (ABEF79_13600): large subunit ribosomal protein L24 [K02895]
* rplY (ABEF79_04110): large subunit ribosomal protein L25 [K02897]
* rpmA (ABEF79_03970): large subunit ribosomal protein L27 [K02899]
* rpmB (ABEF79_02130): large subunit ribosomal protein L28 [K02902]
* rpmC (ABEF79_13615): large subunit ribosomal protein L29 [K02904]
* rplC (ABEF79_13655): large subunit ribosomal protein L3 [K02906]
* rpmD (ABEF79_13565): large subunit ribosomal protein L30 [K02907]
* rpmF (ABEF79_12345): large subunit ribosomal protein L32 [K02911]
* rpmG (ABEF79_02125): large subunit ribosomal protein L33 [K02913]
* rpmH (ABEF79_16165): large subunit ribosomal protein L34 [K02914]
* rpmI (ABEF79_02825): large subunit ribosomal protein L35 [K02916]
* rpmJ (ABEF79_13550): large subunit ribosomal protein L36 [K02919]
* rplE (ABEF79_13595): large subunit ribosomal protein L5 [K02931]
* rplL (ABEF79_01385): large subunit ribosomal protein L7/L12 [K02935]
* rplI (ABEF79_06675): large subunit ribosomal protein L9 [K02939]
* rpsA (ABEF79_06375): small subunit ribosomal protein S1 [K02945]
* rpsK (ABEF79_13540): small subunit ribosomal protein S11 [K02948]
* rpsL (ABEF79_12290): small subunit ribosomal protein S12 [K02950]
* rpsM (ABEF79_13545): small subunit ribosomal protein S13 [K02952]
* rpsN (ABEF79_13590): small subunit ribosomal protein S14 [K02954]
* rpsO (ABEF79_01580): small subunit ribosomal protein S15 [K02956]
* rpsP (ABEF79_14030): small subunit ribosomal protein S16 [K02959]
* rpsQ (ABEF79_13610): small subunit ribosomal protein S17 [K02961]
* rpsR (ABEF79_06680): small subunit ribosomal protein S18 [K02963]
* rpsS (ABEF79_13635): small subunit ribosomal protein S19 [K02965]
* rpsB (ABEF79_05025): small subunit ribosomal protein S2 [K02967]
* rpsU (ABEF79_09940): small subunit ribosomal protein S21 [K02970]
* rpsD (ABEF79_13535): small subunit ribosomal protein S4 [K02986]
* rpsE (ABEF79_13570): small subunit ribosomal protein S5 [K02988]
* rpsF (ABEF79_06685): small subunit ribosomal protein S6 [K02990]
* rpsG (ABEF79_12285): small subunit ribosomal protein S7 [K02992]
* rpsH (ABEF79_13585): small subunit ribosomal protein S8 [K02994]
* rpsI (ABEF79_12630): small subunit ribosomal protein S9 [K02996]

This pathway is Ribosome - Acinetobacter thermotolerans.
KEGG pathway atv03010
Class: Genetic Information Processing > Translation
